N(7)-methylguanine-tRNA biosynthesis in Pseudarthrobacter equi

Class: tRNA modification. Proteins placed by automatic annotation (unreviewed entries).

Member: tRNA (guanine(46)-N(7))-methyltransferase (EC 2.1.1.33). Genes: trmB (SAMN04489743_3948, A0A1H2BSJ2)
  guanosine(46) in tRNA + S-adenosyl-L-methionine = N(7)-methylguanosine(46) in tRNA + S-adenosyl-L-homocysteine [RHEA:42708]
